Organism: Enterovirga aerilata. Proteins placed by automatic annotation (unreviewed entries).

Member: UDP-N-acetylglucosamine diphosphorylase (EC 2.7.7.23); glucosamine-1-phosphate N-acetyltransferase (EC 2.3.1.157). Genes: glmU (HJG44_06535, A0A849I7K3)
  N-acetyl-alpha-D-glucosamine 1-phosphate + UTP + H(+) = UDP-N-acetyl-alpha-D-glucosamine + diphosphate [RHEA:13509]
  alpha-D-glucosamine 1-phosphate + acetyl-CoA = N-acetyl-alpha-D-glucosamine 1-phosphate + CoA + H(+) [RHEA:13725]
Member: UDP-3-O-(3-hydroxymyristoyl)glucosamine N-acyltransferase (EC 2.3.1.191). Genes: lpxD (HJG44_08840, A0A849HZH0)
  a UDP-3-O-[(3R)-3-hydroxyacyl]-alpha-D-glucosamine + a (3R)-hydroxyacyl-[ACP] = a UDP-2-N,3-O-bis[(3R)-3-hydroxyacyl]-alpha-D-glucosamine + holo-[ACP] + H(+) [RHEA:53836]

Pathway: LPS lipid A biosynthesis (bacterial outer membrane biogenesis) in Enterovirga aerilata.
